Carbohydrate-active enzymes of one genome, by CAZy family (locus or protein name [GenBank protein]).
Glycoside Hydrolases (GH) in 33 proteins; GlycosylTransferases (GT) in 60 proteins; Carbohydrate Esterases (CE) in 6 proteins; Carbohydrate-Binding Modules (CBM) in 3 proteins

GH1
  G8C36_18180 [QIK50149.1]
GH3
  G8C36_21585 [QIK49534.1]
  G8C36_03555 [QIK46401.1]
GH13
  G8C36_15280 [QIK48438.1]
  G8C36_15665 [QIK48505.1]
  G8C36_10200 (TreY) [QIK47578.1]
GH15
  G8C36_04975 [QIK46651.1]
  G8C36_09190 [QIK47394.1]
GH16
  G8C36_22610 [QIK49716.1]
GH23
  G8C36_23590 [QIK50302.1]
GH26
  G8C36_19495 [QIK49168.1]
  G8C36_15355 [QIK48453.1]
GH39
  G8C36_06975 [QIK47005.1]
GH57
  G8C36_08755 [QIK47316.1]
GH63
  G8C36_01925 [QIK46119.1]
GH65
  G8C36_18010 [QIK48902.1]
GH76
  G8C36_19795 [QIK49223.1]
GH77
  G8C36_07500 (MalQ) [QIK49946.1]
GH178
  G8C36_06140 [QIK46860.1]
GH183
  G8C36_03695 [QIK46423.1]
  G8C36_02795 [QIK46266.1]
  G8C36_14935 [QIK48379.1]
GHnc
  G8C36_21060 [QIK50201.1]
  G8C36_20400 [QIK50182.1]
  G8C36_17990 [QIK50143.1]
  G8C36_22200 [QIK50215.1]
  G8C36_19105 [QIK49099.1]
  G8C36_16120 [QIK48581.1]
  G8C36_08280 [QIK47235.1]
  G8C36_17645 [QIK48846.1]
GT1
  G8C36_14465 [QIK50071.1]
  G8C36_15985 [QIK48560.1]
  G8C36_20470 [QIK49338.1]
  G8C36_02255 [QIK46173.1]
  G8C36_15980 [QIK48559.1]
  G8C36_15965 [QIK48556.1]
GT2
  G8C36_00055 [QIK45806.1]
  G8C36_00310 [QIK45848.1]
  G8C36_21150 [QIK49454.1]
  G8C36_22020 [QIK49618.1]
  G8C36_19515 [QIK50166.1]
  G8C36_16160 [QIK50102.1]
  G8C36_23215 [QIK49817.1]
  G8C36_22015 [QIK49617.1]
  G8C36_06585 (MftF) [QIK46937.1]
  G8C36_03160 [QIK46333.1]
  G8C36_19545 [QIK49176.1]
  G8C36_20410 [QIK49328.1]
  G8C36_13040 [QIK48053.1]
  G8C36_06750 [QIK46966.1]
  G8C36_15990 [QIK48561.1]
  G8C36_10570 [QIK47642.1]
  G8C36_15365 [QIK48455.1]
  G8C36_06740 [QIK46965.1]
GT4
  G8C36_06130 [QIK49921.1]
  G8C36_08550 (GlgA) [QIK49963.1]
  G8C36_19980 [QIK50175.1]
  G8C36_12920 [QIK50040.1]
  G8C36_15580 [QIK48489.1]
  G8C36_08750 [QIK47315.1]
  G8C36_06990 [QIK47008.1]
  G8C36_20375 (MshA) [QIK49322.1]
  G8C36_03495 [QIK46392.1]
  G8C36_06980 [QIK47006.1]
  G8C36_04595 [QIK46581.1]
  G8C36_13985 [QIK48220.1]
  G8C36_09865 [QIK47518.1]
  G8C36_19480 [QIK49165.1]
  G8C36_06965 [QIK47003.1]
GT20
  G8C36_21265 [QIK49476.1]
GT28
  G8C36_10020 (MurG) [QIK49982.1]
GT35
  G8C36_13170 [QIK48075.1]
GT39
  G8C36_18045 [QIK50144.1]
GT51
  G8C36_22480 [QIK50222.1]
  G8C36_02355 [QIK46191.1]
GT53
  G8C36_00250 [QIK45837.1]
  G8C36_00230 [QIK45834.1]
  G8C36_00210 [QIK45831.1]
  G8C36_00245 [QIK49825.1]
  G8C36_00225 [QIK49824.1]
GT81
  G8C36_08530 [QIK47274.1]
GT85
  G8C36_00170 [QIK49822.1]
GT87
  G8C36_22750 [QIK49742.1]
  G8C36_09910 (fragment) [QIK49980.1]
  G8C36_14015 [QIK50060.1]
  G8C36_12960 [QIK48039.1]
GT89
  G8C36_00295 [QIK45846.1]
GT119
  G8C36_10015 (FtsW) [QIK47546.1]
  G8C36_01420 [QIK46028.1]
GTnc
  G8C36_00320 [QIK45850.1]
CE1
  G8C36_00285 [QIK45844.1]
  G8C36_17490 [QIK48818.1]
CE5
  G8C36_04110 [QIK49891.1]
CE14
  G8C36_08445 (MshB) [QIK47260.1]
  G8C36_17280 (McA) [QIK48781.1]
CEnc
  G8C36_00290 [QIK45845.1]
CBM48+GH13
  G8C36_10150 (TreZ) [QIK49985.1]
  G8C36_15670 (GlgB) [QIK48506.1]
  G8C36_10205 (GlgX) [QIK47579.1]

This is Gordonia terrae RL-JC02.